Organism: Carpinus fangiana
Source: MapMan bin assignment (PLAZA 5.0)

Genes assigned to this bin (8):
Cfa007868, Cfa007117, Cfa014147, Cfa007099, Cfa016994, Cfa011005, Cfa008580, Cfa023284

MapMan bin: Solute transport > carrier-mediated transport > BART superfamily > AEC family > auxin transporter (PILS)
Identifier: 24.2.5.2.2
Parent bin: Solute transport > carrier-mediated transport > BART superfamily > AEC family
